Glycolysis / Gluconeogenesis - Lysinibacillus xylanilyticus
KEGG pathway lxn00010
Organism: Lysinibacillus xylanilyticus (Prokaryotes > Bacteria > Bacilli > Lysinibacillus)
Genes are placed on KEGG's reference pathway by orthology. The organism may not use every step.
Only part of this genome's gene assignments is listed here.
Class: Metabolism > Carbohydrate metabolism

Glycolysis is the process of converting glucose into pyruvate and generating small amounts of ATP (energy) and NADH (reducing power). It is a central pathway that produces important precursor metabolites: six-carbon compounds of glucose-6P and fructose-6P and three-carbon compounds of glycerone-P, glyceraldehyde-3P, glycerate-3P, phosphoenolpyruvate, and pyruvate. Acetyl-CoA, another important precursor metabolite, is produced by oxidative decarboxylation of pyruvate. When the enzyme genes of this pathway are examined in completely sequenced genomes, the reaction steps of three-carbon compounds from glycerone-P to pyruvate form a conserved core module, which is found in almost all organisms and which sometimes contains operon structures in bacterial genomes. Gluconeogenesis is a synthesis pathway of glucose from noncarbohydrate precursors. It is essentially a reversal of glycolysis with minor variations of alternative paths.

Reactions
  2-Phospho-D-glycerate <=> Phosphoenolpyruvate. 2-Phospho-D-glycerate <=> Phosphoenolpyruvate + H2O (R00658, EC 4.2.1.11). Catalysed by enolase 1/2/3: eno (ACQCPS_21915).
  Phosphoenolpyruvate => Pyruvate. ATP + Pyruvate <=> ADP + Phosphoenolpyruvate (R00200, EC 2.7.1.40). Catalysed by pyruvate kinase: pyk (ACQCPS_19735).
  Enzyme N6-(dihydrolipoyl)lysine <=> Enzyme N6-(lipoyl)lysine. Enzyme N6-(dihydrolipoyl)lysine + NAD+ <=> Enzyme N6-(lipoyl)lysine + NADH + H+ (R07618, EC 1.8.1.4). Catalysed by dihydrolipoyl dehydrogenase: lpdA (ACQCPS_04275).
  Acetate => Acetyl-CoA. ATP + Acetate + CoA <=> AMP + Diphosphate + Acetyl-CoA (R00235, EC 6.2.1.1). Catalysed by acetyl-CoA synthetase: mbcS (ACQCPS_19820), acsA (ACQCPS_20075), mbcS (ACQCPS_25165).
  Acetaldehyde <=> Acetate. Acetaldehyde + NADP+ + H2O <=> Acetate + NADPH + H+ (R00711, EC 1.2.1.-). Catalysed by aldehyde dehydrogenase: adh (ACQCPS_25615).
